2021364.4 (emmamglass/Gardnerella_Pangenome): Inositol phosphate metabolism
Organism: Bifidobacteriaceae bacterium N170
4 reactions and 1 gene.
The model file names no subsystems; reactions are grouped by the subsystem or pathway that their identifiers have in BiGG, VMH, KEGG or MetaCyc, so a group may be only a fragment of its pathway.
Identifiers like gvg:HMPREF0421_20796 are KEGG genes, often of other species, which seem to stand in for this genome's matching genes.

1. 1D-myo-Inositol 4-phosphate phosphohydrolase (rxn28169_c), EC 3.1.3.25
   Inositol 4-phosphate + H2O -> Phosphate + L-Inositol  (cytosol)
   Genes: gvg:HMPREF0421_20796

2. CDPdiacylglycerol:myo-inositol 3-phosphatidyltransferase (rxn06046_c), EC 2.7.8.11
   L-Inositol + CDP-diacylglycerol <-> 1-Phosphatidyl-myo-inositol + CMP + H+  (cytosol)

3. 1-Phosphatidyl-D-myo-inositol inositolphosphohydrolase (rxn06362_c), EC 3.1.4.3, 4.6.1.13
   H2O + 1-Phosphatidyl-myo-inositol <-> H+ + Inositol 1-phosphate + 1,2-Diacyl-sn-glycerol  (cytosol)

4. 1D-myo-Inositol 1-phosphate phosphohydrolase (rxn30897_c), EC 3.1.3.25
   Inositol 1-phosphate + H2O -> L-Inositol + Phosphate  (cytosol)
   Genes: gvg:HMPREF0421_20796